A KEGG organism pathway
Organism: Candidatus Francisella endociliophora (Prokaryotes > Bacteria > other Gammaproteobacteria > Francisella)
Genes are placed on KEGG's reference pathway by orthology. The organism may not use every step.
Only part of this genome's gene assignments is listed here.

[Reactions]
L-Asparagine => L-Aspartate. L-Asparagine + H2O <=> L-Aspartate + Ammonia (R00485, EC 3.5.1.1). Catalysed by L-asparaginase / beta-aspartyl-peptidase: LO80_02570.
3-Cyano-L-alanine => gamma-Glutamyl-beta-cyanoalanine. 3-Cyano-L-alanine + L-Glutamate <=> gamma-Glutamyl-beta-cyanoalanine + H2O (R03970, EC 2.3.2.2). Catalysed by gamma-glutamyltranspeptidase / glutathione hydrolase: ggt (LO80_02200).
3-Aminopropiononitrile => gamma-Glutamyl-beta-aminopropiononitrile. 3-Aminopropiononitrile + L-Glutamate <=> gamma-Glutamyl-beta-aminopropiononitrile + H2O (R03971, EC 2.3.2.2). Catalysed by gamma-glutamyltranspeptidase / glutathione hydrolase: ggt.
Glycine <=> L-Serine. 5,10-Methylenetetrahydrofolate + Glycine + H2O <=> Tetrahydrofolate + L-Serine (R00945, EC 2.1.2.1). Catalysed by glycine hydroxymethyltransferase: glyA (LO80_02925).

Name of this pathway: Cyanoamino acid metabolism - Candidatus Francisella endociliophora
KEGG pathway frf00460
Class: Metabolism > Metabolism of other amino acids
